A KEGG organism pathway
Organism: Zalophus californianus (California sea lion) (Eukaryotes > Animals > Mammals > Carnivora)
The steps and any description are KEGG's general ones. This genome's genes are matched to them by orthology.

Interactions and regulation (reference wiring, genes placed by orthology):
* Key: -> activation, -| inhibition, => induced expression, =| repressed expression, --- binding, -+- dissociation, ..> indirect effect, -/- lost interaction, ... state change.
* DLL4/DLL1/DLL3 -> NOTCH3
* NOTCH3 -> the complex of MAML2/MAML3/MAML1 + RBPJ/RBPJL; the complex of NFKB1 + RELA
* the complex of NFKB1 + RELA => IFNG
* the complex of MAML2/MAML3/MAML1 + RBPJ/RBPJL => TBX21
* IFNG -> IFNGR1/IFNGR2
* IFNGR1/IFNGR2 -> STAT1
* IFNGR1/IFNGR2 --- JAK1/JAK2
* STAT1 => TBX21; IFNG; IL12RB1/IL12RB2
* IL12A/IL12B -> IL12RB1/IL12RB2
* IL12RB1/IL12RB2 -> STAT4
* IL12RB1/IL12RB2 --- JAK2; TYK2
* STAT4 => TBX21; IFNG; IL12RB1/IL12RB2
* CD4 --- LCK
* LCK -> 113938221 [ZAP70]
* 113938221 [ZAP70] -> LAT
* LAT -> PLCG1
* PLCG1 -> D-myo-Inositol 1,4,5-trisphosphate; Diacylglycerol
* Diacylglycerol -> PRKCQ
* PRKCQ -> CHUK group (CHUK, IKBKB, IKBKG, 113930597 [IKBKG], 118356554 [IKBKG]) (indirect effect)
* CHUK group phosphorylates NFKBIB/NFKBIA/NFKBIE
* Calcium cation -> PPP3CB group (PPP3CB, PPP3CC, PPP3CA, PPP3R2, PPP3R1)
* PPP3CB group -> NFATC2/NFATC1/NFATC3 (dephosphorylation)
* NFATC2/NFATC1/NFATC3 => TBX21; IFNG; IL12RB1/IL12RB2; GATA3; IL2RA; IL4R; IL4; IL2; IL5; IL13
* 113926241 [MHC2] group (113926241 [MHC2], 113926580 [MHC2], 113926581 [MHC2], 113926803 [MHC2], 113927163 [MHC2], 113927388 [MHC2], 113927833 [MHC2], 113927972 [MHC2], 113927976 [MHC2], 113927977 [MHC2], 113928060 [MHC2], 113928077 [MHC2]) -> CD247
* CD247 --- 113938221 [ZAP70]
* MAPK1/MAPK3 -> FOS (phosphorylation)
* FOS => TBX21; IFNG; IL12RB1/IL12RB2; GATA3; IL2RA; IL4R; IL4; IL2; IL5; IL13
* NFKB1/RELA -+- NFKBIB/NFKBIA/NFKBIE
* NFKB1/RELA => TBX21; IFNG; IL12RB1/IL12RB2; GATA3; IL2RA; IL4R; IL4; IL2; IL5; IL13
* IL2 -> IL2RA/IL2RB/IL2RG
* IL2RA/IL2RB/IL2RG -> STAT5B/113939059 [STAT5A]
* IL2RA/IL2RB/IL2RG --- JAK1/JAK3
* STAT5B/113939059 [STAT5A] => GATA3; IL2RA; IL4R; IL4; IL2
* MAPK12 group (MAPK12, MAPK11, MAPK14, MAPK13) -> JUN (phosphorylation)
* JUN => TBX21; IFNG; IL12RB1/IL12RB2; GATA3; IL2RA; IL4R; IL4; IL2; IL5; IL13
* MAPK8/MAPK10/MAPK9 -> JUN (phosphorylation)
* IL4 -> IL4R
* IL4R -> STAT6
* IL4R --- JAK1/JAK3
* STAT6 => GATA3; IL2RA; IL4R; IL4; IL2
* GATA3 => GATA3; IL2RA; IL4R; IL4; IL2; IL5; IL13; MAF
* GATA3 -| TBX21
* GATA3 =| IL12RB1/IL12RB2
* TBX21 => IFNG; IL12RB1/IL12RB2
* TBX21 =| GATA3; IL4
* TBX21 --- RUNX3
* JAG1/JAG2 -> NOTCH1/NOTCH2
* NOTCH1/NOTCH2 -> the complex of MAML2/MAML3/MAML1 + RBPJ/RBPJL
* the complex of MAML2/MAML3/MAML1 + RBPJ/RBPJL => GATA3; IL4
* MAF => IL2RA; IL4R; IL4

Genes:
* PLCG1 (113938304): LOW QUALITY PROTEIN: 1-phosphatidylinositol 4,5-bisphosphate phosphodiesterase gamma-1 [K01116; EC 3.1.4.11]
* NFKB1 (113924266): nuclear factor NF-kappa-B p105 subunit isoform X1 [K02580]
* NFKBIB (113936110): NF-kappa-B inhibitor beta [K02581]
* NOTCH1 (113934570): neurogenic locus notch homolog protein 1 isoform X1 [K02599]
* PPP3CB (113919467): serine/threonine-protein phosphatase 2B catalytic subunit beta isoform isoform X1 [K04348; EC 3.1.3.16]
* PPP3CC (113924138): serine/threonine-protein phosphatase 2B catalytic subunit gamma isoform isoform X1 [K04348; EC 3.1.3.16]
* PPP3CA (113924414): serine/threonine-protein phosphatase 2B catalytic subunit alpha isoform isoform X1 [K04348; EC 3.1.3.16]
* MAPK1 (113912320): mitogen-activated protein kinase 1 [K04371; EC 2.7.11.24]
* MAPK3 (113933258): mitogen-activated protein kinase 3 [K04371; EC 2.7.11.24]
* FOS (113910278): proto-oncogene c-Fos [K04379]
* MAPK8 (113922602): mitogen-activated protein kinase 8 isoform X1 [K04440; EC 2.7.11.24]
* MAPK10 (113925863): mitogen-activated protein kinase 10 isoform X1 [K04440; EC 2.7.11.24]
* MAPK9 (113928769): mitogen-activated protein kinase 9 isoform X1 [K04440; EC 2.7.11.24]
* MAPK12 (113921975): mitogen-activated protein kinase 12 isoform X1 [K04441; EC 2.7.11.24]
* MAPK11 (113923113): mitogen-activated protein kinase 11 isoform X1 [K04441; EC 2.7.11.24]
* MAPK14 (113926549): mitogen-activated protein kinase 14 isoform X1 [K04441; EC 2.7.11.24]
* MAPK13 (113927499): mitogen-activated protein kinase 13 isoform X1 [K04441; EC 2.7.11.24]
* NFATC1 (113926172): nuclear factor of activated T-cells, cytoplasmic 1 isoform X1 [K04446]
* JAK2 (113934060): tyrosine-protein kinase JAK2 isoform X1 [K04447; EC 2.7.10.2]
* JUN (113939569): transcription factor AP-1 [K04448]
* CHUK (113923411): inhibitor of nuclear factor kappa-B kinase subunit alpha isoform X1 [K04467; EC 2.7.11.10]
* IFNG (113922097): interferon gamma isoform X1 [K04687]
* NFKBIA (113910226): NF-kappa-B inhibitor alpha isoform X1 [K04734]
* RELA (113914948): transcription factor p65 [K04735]
* IL12RB1 (113918270): interleukin 12 receptor beta-1 [K05063]
* IL12RB2 (113927979): interleukin 12 receptor beta-2 [K05064]
* IL2RA (113922120): interleukin-2 receptor subunit alpha isoform X1 [K05068]
* IL2RB (113923121): interleukin-2 receptor subunit beta isoform X1 [K05069]
* IL2RG (113930805): cytokine receptor common subunit gamma [K05070]
* IL4R (113932298): interleukin-4 receptor subunit alpha isoform X1 [K05071]
* IFNGR1 (113927325): LOW QUALITY PROTEIN: interferon gamma receptor 1 [K05132]
* IFNGR2 (113918583): interferon gamma receptor 2 [K05133]
* IL12A (113916510): interleukin-12 subunit alpha isoform X1 [K05406]
* IL12B (113929340): interleukin-12 subunit beta [K05425]
* IL5 (113929951): interleukin 5 [K05428]
* IL2 (113925933): interleukin-2 [K05429]
* IL4 (113929402): interleukin-4 [K05430]
* IL13 (113928605): interleukin 13 [K05435]
* LCK (113932258): tyrosine-protein kinase Lck [K05856; EC 2.7.10.2]
* NFKBIE (113927640): NF-kappa-B inhibitor epsilon [K05872]
* DLL4 (113910000): delta [K06051]
* DLL1 (113927703): delta [K06051]
* DLL3 (113936247): delta [K06051]
* JAG1 (113937694): LOW QUALITY PROTEIN: protein jagged-1 [K06052]
* RBPJ (113924504): recombining binding protein suppressor of hairless isoform X1 [K06053]
* RBPJL (113938302): recombining binding protein suppressor of hairless-like protein [K06053]
* MAML2 (113913952): mastermind-like protein 2 [K06061]
* MAML3 (113924415): mastermind-like protein 3 isoform X1 [K06061]
* MAML1 (113928980): mastermind-like protein 1 [K06061]
* PPP3R2 (113934908): calcineurin subunit B type 2 [K06268]
* PPP3R1 (113937385): calcineurin subunit B type 1 [K06268]
* CD3D (113914770): T-cell surface glycoprotein CD3 delta chain [K06450]
* CD3E (113913757): T-cell surface glycoprotein CD3 epsilon chain [K06451]
* CD3G (113914424): T-cell surface glycoprotein CD3 gamma chain [K06452]
* CD247 (113933742): T-cell surface glycoprotein CD3 zeta chain isoform X1 [K06453]
* CD4 (113922007): T-cell surface glycoprotein CD4 [K06454]
* 113926241: HLA class II histocompatibility antigen, DO alpha chain [K06752]
* 113926580: HLA class II histocompatibility antigen, DQ beta 1 chain isoform X1 [K06752]
* 113926581: HLA class II histocompatibility antigen, DQ alpha 2 chain [K06752]
* 113926803: DLA class II histocompatibility antigen, DR-1 beta chain [K06752]
* 113927163: HLA class II histocompatibility antigen, DO beta chain isoform X1 [K06752]
* 113927388: HLA class II histocompatibility antigen, DM beta chain [K06752]
* 113927833: HLA class II histocompatibility antigen, DM alpha chain [K06752]
* 113927972: DLA class II histocompatibility antigen, DR-1 beta chain-like [K06752]
* 113927976: LOW QUALITY PROTEIN: HLA class II histocompatibility antigen, DP alpha 1 chain [K06752]
* 113927977: LOW QUALITY PROTEIN: HLA class II histocompatibility antigen, DP beta 1 chain [K06752]
* 113928060: HLA class II histocompatibility antigen, DR alpha chain [K06752]
* 113928077: HLA class II histocompatibility antigen, DR alpha chain [K06752]
* IKBKB (113924180): LOW QUALITY PROTEIN: inhibitor of nuclear factor kappa-B kinase subunit beta [K07209; EC 2.7.11.10]
* 113930597: inhibitor of nuclear factor kappa-B kinase subunit gamma [K07210]
* IKBKG (113930605): NF-kappa-B essential modulator isoform X1 [K07210]
* 118356554: inhibitor of nuclear factor kappa-B kinase subunit gamma [K07210]
* 113938221: tyrosine-protein kinase ZAP-70 [K07360; EC 2.7.10.2]
* LAT (113932720): linker for activation of T-cells family member 1 isoform X2 [K07362]
* MAF (113935943): transcription factor Maf [K09035]
* RUNX3 (113908757): runt-related transcription factor 3 [K09279]
* TBX21 (113939828): T-box protein 21 [K10166]
* JAK1 (113908976): tyrosine-protein kinase JAK1 [K11217; EC 2.7.10.2]
* JAK3 (113918596): tyrosine-protein kinase JAK3 isoform X1 [K11218; EC 2.7.10.2]
* TYK2 (113916105): non-receptor tyrosine-protein kinase TYK2 isoform X1 [K11219; EC 2.7.10.2]
* STAT1 (113919574): signal transducer and activator of transcription 1-alpha/beta [K11220]
* STAT4 (113920911): signal transducer and activator of transcription 4 [K11222]
* 113939059: signal transducer and activator of transcription 5A [K11223]
* STAT5B (113939349): signal transducer and activator of transcription 5B [K11224]
* STAT6 (113922017): signal transducer and activator of transcription 6 [K11225]
* NFATC2 (113938162): nuclear factor of activated T-cells, cytoplasmic 2 isoform X1 [K17332]
* NFATC3 (113935527): nuclear factor of activated T-cells, cytoplasmic 3 isoform X1 [K17333]
* GATA3 (113923031): GATA-binding protein 3 [K17895]
* PRKCQ (113923004): protein kinase C theta type [K18052; EC 2.7.11.13]
* NOTCH2 (113924804): neurogenic locus notch homolog protein 2 [K20994]
* NOTCH3 (113918459): neurogenic locus notch homolog protein 3 [K20995]
* JAG2 (113910502): jagged-2 [K21635]

Name of this pathway: Th1 and Th2 cell differentiation - Zalophus californianus (California sea lion)
KEGG pathway zca04658
Class: Organismal Systems > Immune system
